EMBL GEMs Acetobacter ghanensis LMG 23848T: Glycerophospholipid metabolism
Organism: Acetobacter ghanensis LMG 23848T
103 reactions and 13 genes.
The model file names no subsystems; reactions are grouped by the subsystem or pathway that their identifiers have in BiGG, VMH, KEGG or MetaCyc, so a group may be only a fragment of its pathway.

- Dodecanoyl-ACP (n-C12:0ACP) + H+ + Phosphate => Acyl carrier protein + Dodecanoly-phosphate (n-C12:0) in the cytosol. Acyl-(acyl carrier protein):phosphate acyltransferase (C12:0), encoded by WP_059024166.1 or (WP_025825175.1 and WP_059024166.1).
- Dodecanoly-phosphate (n-C12:0) + Glycerol 3-phosphate => 1-dodecanoyl-sn-glycerol 3-phosphate + H+ + Phosphate in the cytosol. Acyl-phosphate:glycerol-3-phosphate acyltransferase (C12:0), encoded by WP_059023443.1.
- 1-dodecanoyl-sn-glycerol 3-phosphate + Dodecanoyl-ACP (n-C12:0ACP) => Acyl carrier protein + 1,2-didodecanoyl-sn-glycerol 3-phosphate in the cytosol. 1-tetradecanoyl-sn-glycerol 3-phosphate O-acyltransferase (n-C12:0) (EC 2.3.1.51), encoded by WP_059023453.1 or WP_059023646.1.
- CTP + H+ + 1,2-didodecanoyl-sn-glycerol 3-phosphate => CDP-1,2-didodecanoylglycerol + Diphosphate in the cytosol. CDP-diacylglycerol synthetase (n-C12:0) (EC 2.7.7.41), encoded by WP_083503554.1.
- CDP-1,2-didodecanoylglycerol + Glycerol 3-phosphate => CMP + H+ + Phosphatidylglycerophosphate (didodecanoyl, n-C12:0) in the cytosol. Phosphatidylglycerol synthase (n-C12:0) (EC 2.7.8.5), encoded by WP_059023651.1.
- H2O + Phosphatidylglycerophosphate (didodecanoyl, n-C12:0) => Phosphatidylglycerol (didodecanoyl, n-C12:0) + Phosphate in the cytosol. Phosphatidylglycerol phosphate phosphatase (n-C14:0) (EC 3.1.3.27), encoded by WP_059023760.1.
- H+ + Myristoyl-ACP (n-C14:0ACP) + Phosphate => Acyl carrier protein + Tetradecanoyl-phosphate (n-C14:0) in the cytosol. Acyl-(acyl carrier protein):phosphate acyltransferase (C14:0), encoded by WP_059024166.1 or (WP_025825175.1 and WP_059024166.1).
- Glycerol 3-phosphate + Tetradecanoyl-phosphate (n-C14:0) => 1-tetradecanoyl-sn-glycerol 3-phosphate + H+ + Phosphate in the cytosol. Acyl-phosphate:glycerol-3-phosphate acyltransferase (C14:0), encoded by WP_059023443.1.
- 1-tetradecanoyl-sn-glycerol 3-phosphate + Myristoyl-ACP (n-C14:0ACP) => Acyl carrier protein + 1,2-ditetradecanoyl-sn-glycerol 3-phosphate in the cytosol. 1-tetradecanoyl-sn-glycerol 3-phosphate O-acyltransferase (n-C14:0) (EC 2.3.1.51), encoded by WP_059023453.1 or WP_059023646.1.
- CTP + H+ + 1,2-ditetradecanoyl-sn-glycerol 3-phosphate => CDP-1,2-ditetradecanoylglycerol + Diphosphate in the cytosol. CDP-diacylglycerol synthetase (n-C14:0) (EC 2.7.7.41), encoded by WP_083503554.1.
- CDP-1,2-ditetradecanoylglycerol + Glycerol 3-phosphate => CMP + H+ + Phosphatidylglycerophosphate (ditetradecanoyl, n-C14:0) in the cytosol. Phosphatidylglycerol synthase (n-C14:0), encoded by WP_059023651.1.
- H2O + Phosphatidylglycerophosphate (ditetradecanoyl, n-C14:0) => Phosphatidylglycerol (ditetradecanoyl, n-C14:0) + Phosphate in the cytosol. Phosphatidylglycerol phosphate phosphatase (n-C14:0), encoded by WP_059023760.1.
- H+ + Phosphate + Cis-tetradec-7-enoyl-[acyl-carrier protein] (n-C14:1) => Acyl carrier protein + Tetradecanoyl-phosphate (n-C14:1) in the cytosol. Acyl-(acyl carrier protein):phosphate acyltransferase (C14:1), encoded by WP_059024166.1 or (WP_025825175.1 and WP_059024166.1).
- Glycerol 3-phosphate + Tetradecanoyl-phosphate (n-C14:1) => 1-tetradec-7-enoyl-sn-glycerol 3-phosphate + H+ + Phosphate in the cytosol. Acyl-phosphate:glycerol-3-phosphate acyltransferase (C14:1), encoded by WP_059023443.1.
- 1-tetradec-7-enoyl-sn-glycerol 3-phosphate + Cis-tetradec-7-enoyl-[acyl-carrier protein] (n-C14:1) => Acyl carrier protein + 1,2-ditetradec-7-enoyl-sn-glycerol 3-phosphate in the cytosol. 1-tetradec-7-enoyl-sn-glycerol 3-phosphate O-acyltransferase (n-C14:1) (EC 2.3.1.51), encoded by WP_059023453.1.
- CTP + H+ + 1,2-ditetradec-7-enoyl-sn-glycerol 3-phosphate => CDP-1,2-ditetradec-7-enoylglycerol + Diphosphate in the cytosol. CDP-diacylglycerol synthetase (n-C14:1) (EC 2.7.7.41), encoded by WP_083503554.1.
- CDP-1,2-ditetradec-7-enoylglycerol + Glycerol 3-phosphate => CMP + H+ + Phosphatidylglycerophosphate (ditetradec-7-enoyl, n-C14:1) in the cytosol. Phosphatidylglycerol synthase (n-C14:1), encoded by WP_059023651.1.
- H2O + Phosphatidylglycerophosphate (ditetradec-7-enoyl, n-C14:1) => Phosphatidylglycerol (ditetradec-7-enoyl, n-C14:1) + Phosphate in the cytosol. Phosphatidylglycerol phosphate phosphatase (n-C14:1), encoded by WP_059023760.1.
- H+ + Palmitoyl-ACP (n-C16:0ACP) + Phosphate => Acyl carrier protein + Hexadecanoyl-phosphate (n-C16:0) in the cytosol. Acyl-(acyl carrier protein):phosphate acyltransferase (C16:0), encoded by WP_059024166.1 or (WP_025825175.1 and WP_059024166.1).
- Glycerol 3-phosphate + Hexadecanoyl-phosphate (n-C16:0) => 1-hexadecanoyl-sn-glycerol 3-phosphate + H+ + Phosphate in the cytosol. Acyl-phosphate:glycerol-3-phosphate acyltransferase (C16:0), encoded by WP_059023443.1.
- 1-hexadecanoyl-sn-glycerol 3-phosphate + Palmitoyl-ACP (n-C16:0ACP) => Acyl carrier protein + 1,2-dihexadecanoyl-sn-glycerol 3-phosphate in the cytosol. 1-hexadecanoyl-sn-glycerol 3-phosphate O-acyltransferase (n-C16:0) (EC 2.3.1.51), encoded by WP_059023453.1 or WP_059023646.1.
- CTP + H+ + 1,2-dihexadecanoyl-sn-glycerol 3-phosphate => CDP-1,2-dihexadecanoylglycerol + Diphosphate in the cytosol. CDP-diacylglycerol synthetase (n-C16:0) (EC 2.7.7.41), encoded by WP_083503554.1.
- CDP-1,2-dihexadecanoylglycerol + Glycerol 3-phosphate => CMP + H+ + Phosphatidylglycerophosphate (dihexadecanoyl, n-C16:0) in the cytosol. Phosphatidylglycerol synthase (n-C16:0) (EC 2.7.8.5), encoded by WP_059023651.1.
- H2O + Phosphatidylglycerophosphate (dihexadecanoyl, n-C16:0) => Phosphatidylglycerol (dihexadecanoyl, n-C16:0) + Phosphate in the cytosol. Phosphatidylglycerol phosphate phosphatase (n-C16:0) (EC 3.1.3.27), encoded by WP_059023760.1.
- CDP-1,2-dihexadecanoylglycerol + L-Serine => CMP + H+ + Phosphatidylserine (dihexadecanoyl, n-C16:0) in the cytosol. Phosphatidylserine syntase (n-C16:0) (EC 2.7.8.8), encoded by WP_083503563.1.
- H+ + Phosphatidylserine (dihexadecanoyl, n-C16:0) => CO2 + Phosphatidylethanolamine (dihexadecanoyl, n-C16:0) in the cytosol. Phosphatidylserine decarboxylase (n-C16:0) (EC 4.1.1.65), encoded by WP_059023464.1.
- H+ + Cis-hexadec-9-enoyl-[acyl-carrier protein] (n-C16:1) + Phosphate => Acyl carrier protein + Hexadecanoyl-phosphate (n-C16:1) in the cytosol. Acyl-(acyl carrier protein):phosphate acyltransferase (C16:1), encoded by WP_059024166.1 or (WP_025825175.1 and WP_059024166.1).
- Glycerol 3-phosphate + Hexadecanoyl-phosphate (n-C16:1) => 1-hexadec-9-enoyl-sn-glycerol 3-phosphate + H+ + Phosphate in the cytosol. Acyl-phosphate:glycerol-3-phosphate acyltransferase (C16:1), encoded by WP_059023443.1.
- 1-hexadec-9-enoyl-sn-glycerol 3-phosphate + Cis-hexadec-9-enoyl-[acyl-carrier protein] (n-C16:1) => Acyl carrier protein + 1,2-dihexadec-9-enoyl-sn-glycerol 3-phosphate in the cytosol. 1-hexadec-7-enoyl-sn-glycerol 3-phosphate O-acyltransferase (n-C16:1) (EC 2.3.1.51), encoded by WP_059023453.1 or WP_059023646.1.
- CTP + H+ + 1,2-dihexadec-9-enoyl-sn-glycerol 3-phosphate => CDP-1,2-dihexadec-9-enoylglycerol + Diphosphate in the cytosol. CDP-diacylglycerol synthetase (n-C16:1) (EC 2.7.7.41), encoded by WP_083503554.1.
- CDP-1,2-dihexadec-9-enoylglycerol + Glycerol 3-phosphate => CMP + H+ + Phosphatidylglycerophosphate (dihexadec-9-enoyl, n-C16:1) in the cytosol. Phosphatidylglycerol synthase (n-C16:1) (EC 2.7.8.5), encoded by WP_059023651.1.
- H2O + Phosphatidylglycerophosphate (dihexadec-9-enoyl, n-C16:1) => Phosphatidylglycerol (dihexadec-9-enoyl, n-C16:1) + Phosphate in the cytosol. Phosphatidylglycerol phosphate phosphatase (n-C16:1) (EC 3.1.3.27), encoded by WP_059023760.1.
- H+ + Octadecanoyl-ACP (n-C18:0ACP) + Phosphate => Acyl carrier protein + Octadecanoyl-phosphate (n-C18:0) in the cytosol. Acyl-(acyl carrier protein):phosphate acyltransferase (C18:0), encoded by WP_059024166.1 or (WP_025825175.1 and WP_059024166.1).
- Glycerol 3-phosphate + Octadecanoyl-phosphate (n-C18:0) => 1-octadecanoyl-sn-glycerol 3-phosphate + H+ + Phosphate in the cytosol. Acyl-phosphate:glycerol-3-phosphate acyltransferase (C18:0), encoded by WP_059023443.1.
- 1-octadecanoyl-sn-glycerol 3-phosphate + Octadecanoyl-ACP (n-C18:0ACP) => Acyl carrier protein + 1,2-dioctadecanoyl-sn-glycerol 3-phosphate in the cytosol. 1-octadecanoyl-sn-glycerol 3-phosphate O-acyltransferase (n-C18:0) (EC 2.3.1.51), encoded by WP_059023453.1 or WP_059023646.1.
- CTP + H+ + 1,2-dioctadecanoyl-sn-glycerol 3-phosphate => CDP-1,2-dioctadecanoylglycerol + Diphosphate in the cytosol. CDP-diacylglycerol synthetase (n-C18:0) (EC 2.7.7.41), encoded by WP_083503554.1.
- CDP-1,2-dioctadecanoylglycerol + Glycerol 3-phosphate => CMP + H+ + Phosphatidylglycerophosphate (dioctadecanoyl, n-C18:0) in the cytosol. Phosphatidylglycerol synthase (n-C18:0) (EC 2.7.8.5), encoded by WP_059023651.1.
- H2O + Phosphatidylglycerophosphate (dioctadecanoyl, n-C18:0) => Phosphatidylglycerol (dioctadecanoyl, n-C18:0) + Phosphate in the cytosol. Phosphatidylglycerol phosphate phosphatase (n-C18:0) (EC 3.1.3.27), encoded by WP_059023760.1.
- CDP-1,2-dioctadecanoylglycerol + L-Serine => CMP + H+ + Phosphatidylserine (dioctadecanoyl, n-C18:0) in the cytosol. Phosphatidylserine syntase (n-C18:0) (EC 2.7.8.8), encoded by WP_083503563.1.
- H+ + Phosphatidylserine (dioctadecanoyl, n-C18:0) => CO2 + Phosphatidylethanolamine (dioctadecanoyl, n-C18:0) in the cytosol. Phosphatidylserine decarboxylase (n-C18:0) (EC 4.1.1.65), encoded by WP_059023464.1.
- H+ + Cis-octadec-11-enoyl-[acyl-carrier protein] (n-C18:1) + Phosphate => Acyl carrier protein + Octadecanoyl-phosphate (n-C18:1) in the cytosol. Acyl-(acyl carrier protein):phosphate acyltransferase (C18:1), encoded by WP_059024166.1 or (WP_025825175.1 and WP_059024166.1).
- Glycerol 3-phosphate + Octadecanoyl-phosphate (n-C18:1) => 1-octadec-11-enoyl-sn-glycerol 3-phosphate + H+ + Phosphate in the cytosol. Acyl-phosphate:glycerol-3-phosphate acyltransferase (C18:1), encoded by WP_059023443.1.
- 1-octadec-11-enoyl-sn-glycerol 3-phosphate + Cis-octadec-11-enoyl-[acyl-carrier protein] (n-C18:1) => Acyl carrier protein + 1,2-dioctadec-11-enoyl-sn-glycerol 3-phosphate in the cytosol. 1-octadec-7-enoyl-sn-glycerol 3-phosphate O-acyltransferase (n-C18:1) (EC 2.3.1.51), encoded by WP_059023453.1 or WP_059023646.1.
- CTP + H+ + 1,2-dioctadec-11-enoyl-sn-glycerol 3-phosphate => CDP-1,2-dioctadec-11-enoylglycerol + Diphosphate in the cytosol. CDP-diacylglycerol synthetase (n-C18:1) (EC 2.7.7.41), encoded by WP_083503554.1.
- CDP-1,2-dioctadec-11-enoylglycerol + Glycerol 3-phosphate => CMP + H+ + Phosphatidylglycerophosphate (dioctadec-11-enoyl, n-C18:1) in the cytosol. Phosphatidylglycerol synthase (n-C18:1) (EC 2.7.8.5), encoded by WP_059023651.1.
- H2O + Phosphatidylglycerophosphate (dioctadec-11-enoyl, n-C18:1) => Phosphatidylglycerol (dioctadec-11-enoyl, n-C18:1) + Phosphate in the cytosol. Phosphatidylglycerol phosphate phosphatase (n-C18:1) (EC 3.1.3.27), encoded by WP_059023760.1.
- 1,2-Diacyl-sn-glycerol (didodecanoyl, n-C12:0) + ATP => ADP + H+ + 1,2-didodecanoyl-sn-glycerol 3-phosphate in the cytosol. Diacylglycerol kinase (n-C12:0), encoded by WP_059022959.1.
- 1,2-Diacyl-sn-glycerol (ditetradecanoyl, n-C14:0) + ATP => ADP + H+ + 1,2-ditetradecanoyl-sn-glycerol 3-phosphate in the cytosol. Diacylglycerol kinase (n-C14:0), encoded by WP_059022959.1.
- 1,2-Diacyl-sn-glycerol (ditetradec-7-enoyl, n-C14:1) + ATP => ADP + H+ + 1,2-ditetradec-7-enoyl-sn-glycerol 3-phosphate in the cytosol. Diacylglycerol kinase (n-C14:1), encoded by WP_059022959.1.
- 1,2-Diacyl-sn-glycerol (dihexadecanoyl, n-C16:0) + ATP => ADP + H+ + 1,2-dihexadecanoyl-sn-glycerol 3-phosphate in the cytosol. Diacylglycerol kinase (n-C16:0) (EC 2.7.1.107), encoded by WP_059022959.1.
- 1,2-Diacyl-sn-glycerol (dihexadec-9-enoyl, n-C16:1) + ATP => ADP + H+ + 1,2-dihexadec-9-enoyl-sn-glycerol 3-phosphate in the cytosol. Diacylglycerol kinase (n-C16:1), encoded by WP_059022959.1.
- 1,2-Diacyl-sn-glycerol (dioctadecanoyl, n-C18:0) + ATP => ADP + H+ + 1,2-dioctadecanoyl-sn-glycerol 3-phosphate in the cytosol. Diacylglycerol kinase (n-C18:0), encoded by WP_059022959.1.
- 1,2-Diacyl-sn-glycerol (dioctadec-11-enoyl, n-C18:1) + ATP => ADP + H+ + 1,2-dioctadec-11-enoyl-sn-glycerol 3-phosphate in the cytosol. Diacylglycerol kinase (n-C18:1), encoded by WP_059022959.1.
- 2-dodecanoyl-sn-glycerol 3-phosphate + H2O => Dodecanoate (n-C12:0) + Glycerol 3-phosphate + 2 H+ in the cytosol. Lysophospholipase L2 (2-acylglycerophosphotidate, n-C12:0) (EC 3.1.1.5), no gene assigned.
- 2-Acyl-sn-glycero-3-phosphoethanolamine (n-C12:0) + ATP + Dodecanoate (n-C12:0) => AMP + Phosphatidylethanolamine (didodecanoyl, n-C12:0) + Diphosphate in the cytosol. 2-acyl-glycerophospho-ethanolamine acyltransferase (n-C12:0), no gene assigned.
- Glycerol 3-phosphate + Nicotinamide adenine dinucleotide <=> Dihydroxyacetone phosphate + H+ + Nicotinamide adenine dinucleotide - reduced in the cytosol. Glycerol-3-phosphate dehydrogenase (NAD) (EC 1.1.1.94), encoded by WP_059024440.1.
- 2-tetradecanoyl-sn-glycerol 3-phosphate + H2O => Glycerol 3-phosphate + 2 H+ + Tetradecanoate (n-C14:0) in the cytosol. Lysophospholipase L2 (2-acylglycerophosphotidate, n-C14:0) (EC 3.1.1.5), no gene assigned.
- 2-Acyl-sn-glycero-3-phosphoethanolamine (n-C14:0) + ATP + Tetradecanoate (n-C14:0) => AMP + Phosphatidylethanolamine (ditetradecanoyl, n-C14:0) + Diphosphate in the cytosol. 2-acyl-glycerophospho-ethanolamine acyltransferase (n-C14:0), no gene assigned.
- 2-tetradec-7-enoyl-sn-glycerol 3-phosphate + H2O => Glycerol 3-phosphate + 2 H+ + Tetradecenoate (n-C14:1) in the cytosol. Lysophospholipase L2 (2-acylglycerophosphotidate, n-C14:1) (EC 3.1.1.5), no gene assigned.
- 2-Acyl-sn-glycero-3-phosphoethanolamine (n-C14:1) + ATP + Tetradecenoate (n-C14:1) => AMP + Phosphatidylethanolamine (ditetradec-7-enoyl, n-C14:1) + Diphosphate in the cytosol. 2-acyl-glycerophospho-ethanolamine acyltransferase (n-C14:1), no gene assigned.
- 2-hexadec-9-enoyl-sn-glycerol 3-phosphate + H2O => Glycerol 3-phosphate + 2 H+ + Hexadecenoate (n-C16:1) in the cytosol. Lysophospholipase L2 (2-acylglycerophosphotidate, n-C16:1), no gene assigned.
- 2-octadec-11-enoyl-sn-glycerol 3-phosphate + H2O => Glycerol 3-phosphate + 2 H+ + Octadecenoate (n-C18:1) in the cytosol. Lysophospholipase L2 (2-acylglycerophosphotidate, n-C18:1), no gene assigned.
- 2-Acyl-sn-glycero-3-phosphoethanolamine (n-C16:0) + H2O => Sn-Glycero-3-phosphoethanolamine + H+ + Hexadecanoate (n-C16:0) in the cytosol. Lysophospholipase L2 (2-acylglycerophosphoethanolamine, n-C16:0) (EC 3.1.1.5), no gene assigned.
- Sn-Glycero-3-phosphoethanolamine + H2O => Ethanolamine + Glycerol 3-phosphate + H+ in the cytosol. Glycerophosphodiester phosphodiesterase (Glycerophosphoethanolamine) (EC 3.1.4.46), no gene assigned.
- H2O + Phosphatidylglycerophosphate (didodecanoyl, n-C12:0) => Phosphatidylglycerol (didodecanoyl, n-C12:0) + Phosphate in the periplasm. Phosphatidylglycerol phosphate phosphatase (periplasm, n-C14:0) (EC 3.1.3.27), encoded by WP_059023760.1.
- 2 Phosphatidylglycerol (didodecanoyl, n-C12:0) <=> Cardiolipin (tetradodecanoyl, n-C12:0) + Glycerol in the periplasm. Cardiolipin synthase (periplasmic, n-C12:0), encoded by WP_059023748.1.
- Cardiolipin (tetradodecanoyl, n-C12:0) + H2O => H+ + 1,2-didodecanoyl-sn-glycerol 3-phosphate + Phosphatidylglycerol (didodecanoyl, n-C12:0) in the periplasm. Cardiolipin hydrolase (periplasm, n-C12:0), no gene assigned.
- H2O + 1,2-didodecanoyl-sn-glycerol 3-phosphate => 1,2-Diacyl-sn-glycerol (didodecanoyl, n-C12:0) + Phosphate in the periplasm. Phosphatidate phosphatase (periplasmic, n-C12:0), no gene assigned.
- H2O + 1,2-didodecanoyl-sn-glycerol 3-phosphate => 2-dodecanoyl-sn-glycerol 3-phosphate + Dodecanoate (n-C12:0) in the periplasm. Phospholipase A1 (phosphatidate, n-C12:0) (periplasm) (EC 3.1.1.32), no gene assigned.
- 2 Phosphatidylglycerol (ditetradecanoyl, n-C14:0) <=> Cardiolipin (tetratetradecanoyl, n-C14:0) + Glycerol in the periplasm. Cardiolipin synthase (periplasmic, n-C14:0), encoded by WP_059023748.1.
- Cardiolipin (tetratetradecanoyl, n-C14:0) + H2O => H+ + 1,2-ditetradecanoyl-sn-glycerol 3-phosphate + Phosphatidylglycerol (ditetradecanoyl, n-C14:0) in the periplasm. Cardiolipin hydrolase (periplasm, n-C14:0), no gene assigned.
- H2O + 1,2-ditetradecanoyl-sn-glycerol 3-phosphate => 1,2-Diacyl-sn-glycerol (ditetradecanoyl, n-C14:0) + Phosphate in the periplasm. Phosphatidate phosphatase (periplasmic, n-C14:0), no gene assigned.
- H2O + 1,2-ditetradecanoyl-sn-glycerol 3-phosphate => 2-tetradecanoyl-sn-glycerol 3-phosphate + Tetradecanoate (n-C14:0) in the periplasm. Phospholipase A1 (phosphatidate, n-C14:0) (periplasm) (EC 3.1.1.32), no gene assigned.
- 2 Phosphatidylglycerol (ditetradec-7-enoyl, n-C14:1) <=> Cardiolipin (tetratetradec-7-enoyl, n-C14:1) + Glycerol in the periplasm. Cardiolipin synthase (periplasmic, n-C14:1), encoded by WP_059023748.1.
- Cardiolipin (tetratetradec-7-enoyl, n-C14:1) + H2O => H+ + 1,2-ditetradec-7-enoyl-sn-glycerol 3-phosphate + Phosphatidylglycerol (ditetradec-7-enoyl, n-C14:1) in the periplasm. Cardiolipin hydrolase (periplasm, n-C14:1), no gene assigned.
- H2O + 1,2-ditetradec-7-enoyl-sn-glycerol 3-phosphate => 1,2-Diacyl-sn-glycerol (ditetradec-7-enoyl, n-C14:1) + Phosphate in the periplasm. Phosphatidate phosphatase (periplasmic, n-C14:1), no gene assigned.
- H2O + 1,2-ditetradec-7-enoyl-sn-glycerol 3-phosphate => 2-tetradec-7-enoyl-sn-glycerol 3-phosphate + Tetradecenoate (n-C14:1) in the periplasm. Phospholipase A1 (phosphatidate, n-C14:1) (periplasm) (EC 3.1.1.32), no gene assigned.
- 2 Phosphatidylglycerol (dihexadecanoyl, n-C16:0) <=> Cardiolipin (tetrahexadecanoyl, n-C16:0) + Glycerol in the periplasm. Cardiolipin synthase (periplasmic, n-C16:0), encoded by WP_059023748.1.
- Cardiolipin (tetrahexadecanoyl, n-C16:0) + H2O => H+ + 1,2-dihexadecanoyl-sn-glycerol 3-phosphate + Phosphatidylglycerol (dihexadecanoyl, n-C16:0) in the periplasm. Cardiolipin hydrolase (periplasm, n-C16:0), no gene assigned.
- H2O + 1,2-dihexadecanoyl-sn-glycerol 3-phosphate => 1,2-Diacyl-sn-glycerol (dihexadecanoyl, n-C16:0) + Phosphate in the periplasm. Phosphatidate phosphatase (periplasmic, n-C16:0) (EC 3.1.3.4), no gene assigned.
- 2 Phosphatidylglycerol (dihexadec-9-enoyl, n-C16:1) <=> Cardiolipin (tetrahexadec-9-enoyl, n-C16:1) + Glycerol in the periplasm. Cardiolipin synthase (periplasmic, n-C16:1), encoded by WP_059023748.1.
- Cardiolipin (tetrahexadec-9-enoyl, n-C16:1) + H2O => H+ + 1,2-dihexadec-9-enoyl-sn-glycerol 3-phosphate + Phosphatidylglycerol (dihexadec-9-enoyl, n-C16:1) in the periplasm. Cardiolipin hydrolase (periplasm, n-C16:1), no gene assigned.
- H2O + 1,2-dihexadec-9-enoyl-sn-glycerol 3-phosphate => 1,2-Diacyl-sn-glycerol (dihexadec-9-enoyl, n-C16:1) + Phosphate in the periplasm. Phosphatidate phosphatase (periplasmic, n-C16:1), no gene assigned.
- H2O + 1,2-dihexadec-9-enoyl-sn-glycerol 3-phosphate => 2-hexadec-9-enoyl-sn-glycerol 3-phosphate + Hexadecenoate (n-C16:1) in the periplasm. Phospholipase A1 (phosphatidate, n-C16:1) (periplasm), no gene assigned.
- 2 Phosphatidylglycerol (dioctadecanoyl, n-C18:0) <=> Cardiolipin (tetraoctadecanoyl, n-C18:0) + Glycerol in the periplasm. Cardiolipin synthase (periplasmic, n-C18:0), encoded by WP_059023748.1.
- Cardiolipin (tetraoctadecanoyl, n-C18:0) + H2O => H+ + 1,2-dioctadecanoyl-sn-glycerol 3-phosphate + Phosphatidylglycerol (dioctadecanoyl, n-C18:0) in the periplasm. Cardiolipin hydrolase (periplasm, n-C18:0), no gene assigned.
- H2O + 1,2-dioctadecanoyl-sn-glycerol 3-phosphate => 1,2-Diacyl-sn-glycerol (dioctadecanoyl, n-C18:0) + Phosphate in the periplasm. Phosphatidate phosphatase (periplasmic, n-C18:0), no gene assigned.
- 2 Phosphatidylglycerol (dioctadec-11-enoyl, n-C18:1) <=> Cardiolipin (tetraoctadec-11-enoyl, n-C18:1) + Glycerol in the periplasm. Cardiolipin synthase (periplasmic, n-C18:1), encoded by WP_059023748.1.
- Cardiolipin (tetraoctadec-11-enoyl, n-C18:1) + H2O => H+ + 1,2-dioctadec-11-enoyl-sn-glycerol 3-phosphate + Phosphatidylglycerol (dioctadec-11-enoyl, n-C18:1) in the periplasm. Cardiolipin hydrolase (periplasm, n-C18:1), no gene assigned.
- H2O + 1,2-dioctadec-11-enoyl-sn-glycerol 3-phosphate => 1,2-Diacyl-sn-glycerol (dioctadec-11-enoyl, n-C18:1) + Phosphate in the periplasm. Phosphatidate phosphatase (periplasmic, n-C18:1), no gene assigned.
- H2O + 1,2-dioctadec-11-enoyl-sn-glycerol 3-phosphate => 2-octadec-11-enoyl-sn-glycerol 3-phosphate + Octadecenoate (n-C18:1) in the periplasm. Phospholipase A1 (phosphatidate, n-C18:1) (periplasm), no gene assigned.
- H2O + Phosphatidylglycerophosphate (ditetradecanoyl, n-C14:0) => Phosphatidylglycerol (ditetradecanoyl, n-C14:0) + Phosphate in the periplasm. Phosphatidylglycerol phosphate phosphatase (periplasm, n-C14:0), encoded by WP_059023760.1.
- H2O + Phosphatidylglycerophosphate (ditetradec-7-enoyl, n-C14:1) => Phosphatidylglycerol (ditetradec-7-enoyl, n-C14:1) + Phosphate in the periplasm. Phosphatidylglycerol phosphate phosphatase (periplasm, n-C14:1), encoded by WP_059023760.1.
- H2O + Phosphatidylglycerophosphate (dihexadecanoyl, n-C16:0) => Phosphatidylglycerol (dihexadecanoyl, n-C16:0) + Phosphate in the periplasm. Phosphatidylglycerol phosphate phosphatase (periplasm, n-C16:0) (EC 3.1.3.27), encoded by WP_059023760.1.
- H2O + Phosphatidylglycerophosphate (dihexadec-9-enoyl, n-C16:1) => Phosphatidylglycerol (dihexadec-9-enoyl, n-C16:1) + Phosphate in the periplasm. Phosphatidylglycerol phosphate phosphatase (periplasm, n-C16:1) (EC 3.1.3.27), encoded by WP_059023760.1.
- H2O + Phosphatidylglycerophosphate (dioctadecanoyl, n-C18:0) => Phosphatidylglycerol (dioctadecanoyl, n-C18:0) + Phosphate in the periplasm. Phosphatidylglycerol phosphate phosphatase (periplasm, n-C18:0) (EC 3.1.3.27), encoded by WP_059023760.1.
- H2O + Phosphatidylglycerophosphate (dioctadec-11-enoyl, n-C18:1) => Phosphatidylglycerol (dioctadec-11-enoyl, n-C18:1) + Phosphate in the periplasm. Phosphatidylglycerol phosphate phosphatase (periplasm, n-C18:1) (EC 3.1.3.27), encoded by WP_059023760.1.
- H2O + Phosphatidylethanolamine (didodecanoyl, n-C12:0) => 2-Acyl-sn-glycero-3-phosphoethanolamine (n-C12:0) + Dodecanoate (n-C12:0) + H+ in the periplasm. Phospholipase A1 (phosphatidylethanolamine, n-C12:0) (periplasm), no gene assigned.
- H2O + Phosphatidylethanolamine (ditetradecanoyl, n-C14:0) => 2-Acyl-sn-glycero-3-phosphoethanolamine (n-C14:0) + H+ + Tetradecanoate (n-C14:0) in the periplasm. Phospholipase A1 (phosphatidylethanolamine, n-C14:0) (periplasm), no gene assigned.
- H2O + Phosphatidylethanolamine (ditetradec-7-enoyl, n-C14:1) => 2-Acyl-sn-glycero-3-phosphoethanolamine (n-C14:1) + H+ + Tetradecenoate (n-C14:1) in the periplasm. Phospholipase A1 (phosphatidylethanolamine, n-C14:1) (periplasm), no gene assigned.
- H2O + Phosphatidylethanolamine (dihexadecanoyl, n-C16:0) => 2-Acyl-sn-glycero-3-phosphoethanolamine (n-C16:0) + H+ + Hexadecanoate (n-C16:0) in the periplasm. Phospholipase A1 (phosphatidylethanolamine, n-C16:0) (periplasm) (EC 3.1.1.32), no gene assigned.
- H2O + Phosphatidylethanolamine (dioctadecanoyl, n-C18:0) => 1-Acyl-sn-glycero-3-phosphoethanolamine (n-C18:0) + H+ + Octadecanoate (n-C18:0) in the periplasm. Phospholipase A2 (phosphatidylethanolamine, n-C18:0) (periplasm), no gene assigned.
- 1-Acyl-sn-glycero-3-phosphoethanolamine (n-C18:0) + H2O => Sn-Glycero-3-phosphoethanolamine + H+ + Octadecanoate (n-C18:0) in the periplasm. Lysophospholipase L1 (2-acylglycerophosphoethanolamine, n-C18:0) (periplasm), no gene assigned.